Organism: Acidovorax soli. Proteins placed by automatic annotation (unreviewed entries).

Sub-pathway: cob(II)yrinate a,c-diamide from precorrin-2 (aerobic route)
Step 1 of 10: precorrin-2 C(20)-methyltransferase (EC 2.1.1.130). Genes: SAMN05421875_12128 (A0A1H4CW28), HNP48_002446 (A0A7X0PDR8)
  precorrin-2 + S-adenosyl-L-methionine = precorrin-3A + S-adenosyl-L-homocysteine + H(+) [RHEA:16841]

Sub-pathway: cob(II)yrinate a,c-diamide from sirohydrochlorin (anaerobic route)
Step 6 of 10: cobalt-precorrin-5B (C(1))-methyltransferase (EC 2.1.1.195). Genes: cbiD (SAMN05421875_12130, A0A1H4CW15)
  Co-precorrin-5B + S-adenosyl-L-methionine = Co-precorrin-6A + S-adenosyl-L-homocysteine [RHEA:26285]

Sub-pathway: adenosylcobalamin from cob(II)yrinate a,c-diamide
Step 2 of 7: corrinoid adenosyltransferase (EC 2.5.1.17). Genes: SAMN05421875_107115 (A0A1H3ZFN0), HNP48_006464 (A0A7X0PKP6)
  2 cob(II)yrinate a,c diamide + reduced [electron-transfer flavoprotein] + 2 ATP = 2 adenosylcob(III)yrinate a,c-diamide + 2 triphosphate + oxidized [electron-transfer flavoprotein] + 3 H(+) [RHEA:11528]
  2 cob(II)alamin + reduced [electron-transfer flavoprotein] + 2 ATP = 2 adenosylcob(III)alamin + 2 triphosphate + oxidized [electron-transfer flavoprotein] + 3 H(+) [RHEA:28671]
Step 2 of 7: corrinoid adenosyltransferase (EC 2.5.1.17). Genes: HNP48_006043 (A0A7X0UCP4)
  2 cob(II)alamin + reduced [electron-transfer flavoprotein] + 2 ATP = 2 adenosylcob(III)alamin + 2 triphosphate + oxidized [electron-transfer flavoprotein] + 3 H(+) [RHEA:28671]
  2 cob(II)yrinate a,c diamide + reduced [electron-transfer flavoprotein] + 2 ATP = 2 adenosylcob(III)yrinate a,c-diamide + 2 triphosphate + oxidized [electron-transfer flavoprotein] + 3 H(+) [RHEA:11528]
Step 5 of 7: adenosylcobinamide-phosphate guanylyltransferase (EC 2.7.7.62); adenosylcobinamide kinase (EC 2.7.1.156). Genes: SAMN05421875_107108 (A0A1H3ZDT2)
  adenosylcob(III)inamide phosphate + GTP + H(+) = adenosylcob(III)inamide-GDP + diphosphate [RHEA:22712]
  adenosylcob(III)inamide + GTP = adenosylcob(III)inamide phosphate + GDP + H(+) [RHEA:15765]
  adenosylcob(III)inamide + ATP = adenosylcob(III)inamide phosphate + ADP + H(+) [RHEA:15769]
Step 5 of 7: adenosylcobinamide-phosphate guanylyltransferase (EC 2.7.7.62); adenosylcobinamide kinase (EC 2.7.1.156). Genes: HNP48_006048 (A0A7X0PJX0)
  adenosylcob(III)inamide phosphate + GTP + H(+) = adenosylcob(III)inamide-GDP + diphosphate [RHEA:22712]
  adenosylcob(III)inamide + ATP = adenosylcob(III)inamide phosphate + ADP + H(+) [RHEA:15769]
  adenosylcob(III)inamide + GTP = adenosylcob(III)inamide phosphate + GDP + H(+) [RHEA:15765]
Step 7 of 7: adenosylcobinamide-GDP ribazoletransferase (EC 2.7.8.26). Genes: cobS (HNP48_003668, A0A7X0PFG0)
  alpha-ribazole + adenosylcob(III)inamide-GDP = adenosylcob(III)alamin + GMP + H(+) [RHEA:16049]
  alpha-ribazole 5'-phosphate + adenosylcob(III)inamide-GDP = adenosylcob(III)alamin 5'-phosphate + GMP + H(+) [RHEA:23560]
Step 7 of 7: adenosylcobinamide-GDP ribazoletransferase (EC 2.7.8.26). Genes: cobS (SAMN05421875_106126, A0A1H3YZS3)
  alpha-ribazole 5'-phosphate + adenosylcob(III)inamide-GDP = adenosylcob(III)alamin 5'-phosphate + GMP + H(+) [RHEA:23560]
  alpha-ribazole + adenosylcob(III)inamide-GDP = adenosylcob(III)alamin + GMP + H(+) [RHEA:16049]

Not placed at a step:
Other members. Genes: cobD (SAMN05421875_103243, A0A1H3X7G5), cobD (SAMN05421875_107117, A0A1H3ZEI5), cobQ (SAMN05421875_107119, A0A1H3ZFP5), SAMN05421875_12131 (A0A1H4CVX7), SAMN05421875_12133 (A0A1H4CW56), SAMN05421875_12125 (A0A1H4CW92), SAMN05421875_12129 (A0A1H4CWC4), HNP48_002445 (A0A7X0PD77), HNP48_002447 (A0A7X0PD90), HNP48_002451 (A0A7X0PDH2), HNP48_002448 (A0A7X0PDW3), HNP48_002449 (A0A7X0PDW7), cobD (HNP48_006034, A0A7X0PKL7), cobD (HNP48_005545, A0A7X0UCA8), cobQ (HNP48_006030, A0A7X0UD65)

Pathway: adenosylcobalamin biosynthesis (cofactor biosynthesis) in Acidovorax soli.
